Arginine biosynthesis - Thiopseudomonas alkaliphila
KEGG pathway pbb00220
Organism: Thiopseudomonas alkaliphila (Prokaryotes > Bacteria > other Gammaproteobacteria > Thiopseudomonas)
The steps and any description are KEGG's general ones. This genome's genes are matched to them by orthology.
Class: Metabolism > Amino acid metabolism

[Ornithine biosynthesis, glutamate => ornithine (module M00028, complete in this genome)]
Step 1: L-Glutamate => N-Acetyl-L-glutamate. Acetyl-CoA + L-Glutamate <=> CoA + N-Acetyl-L-glutamate (R00259, EC 2.3.1.1). Catalysed by glutamate N-acetyltransferase / amino-acid N-acetyltransferase: argJ (AKN87_00390); amino-acid N-acetyltransferase: AKN87_09370.
Step 2: N-Acetyl-L-glutamate => N-Acetyl-L-glutamate 5-phosphate. ATP + N-Acetyl-L-glutamate <=> ADP + N-Acetyl-L-glutamate 5-phosphate (R02649, EC 2.7.2.8). Catalysed by acetylglutamate kinase: AKN87_07635.
Step 3: N-Acetyl-L-glutamate 5-phosphate => N-Acetyl-L-glutamate 5-semialdehyde. N-Acetyl-L-glutamate 5-semialdehyde + Orthophosphate + NADP+ <=> N-Acetyl-L-glutamate 5-phosphate + NADPH + H+ (R03443, EC 1.2.1.38). Catalysed by N-acetyl-gamma-glutamyl-phosphate reductase: AKN87_09850.
Step 4: N-Acetyl-L-glutamate 5-semialdehyde => N-Acetylornithine. N-Acetylornithine + 2-Oxoglutarate <=> N-Acetyl-L-glutamate 5-semialdehyde + L-Glutamate (R02283, EC 2.6.1.11). Catalysed by acetylornithine/N-succinyldiaminopimelate aminotransferase: AKN87_09280.
Step 5: N-Acetylornithine <=> L-Ornithine. N-Acetylornithine + L-Glutamate <=> L-Ornithine + N-Acetyl-L-glutamate (R02282, EC 2.3.1.35). Catalysed by glutamate N-acetyltransferase / amino-acid N-acetyltransferase: argJ.

[Arginine biosynthesis, ornithine => arginine (module M00844, complete in this genome)]
Step 1: Carbamoyl phosphate + L-Ornithine => L-Citrulline. Carbamoyl phosphate + L-Ornithine <=> Orthophosphate + L-Citrulline (R01398, EC 2.1.3.3). Catalysed by ornithine carbamoyltransferase: AKN87_03850.
Step 2: L-Citrulline + L-Aspartate => N-(L-Arginino)succinate. ATP + L-Citrulline + L-Aspartate <=> AMP + Diphosphate + N-(L-Arginino)succinate (R01954, EC 6.3.4.5). Catalysed by argininosuccinate synthase: AKN87_02225.
Step 3: N-(L-Arginino)succinate => L-Arginine + Fumarate. N-(L-Arginino)succinate <=> Fumarate + L-Arginine (R01086, EC 4.3.2.1). Catalysed by argininosuccinate lyase: AKN87_00840.

[Ornithine-ammonia cycle (module M00978, partly present)]
Step 1: Ammonia => L-Glutamine. ATP + L-Glutamate + Ammonia <=> ADP + Orthophosphate + L-Glutamine (R00253, EC 6.3.1.2). Catalysed by glutamine synthetase: glnA (AKN87_06890).
Step 2: L-Glutamine => Carbamoyl phosphate. 2 ATP + L-Glutamine + HCO3- + H2O <=> 2 ADP + Orthophosphate + L-Glutamate + Carbamoyl phosphate (R00575, EC 6.3.5.5). Catalysed by carbamoyl-phosphate synthase large subunit: carB (AKN87_11565); carbamoyl-phosphate synthase small subunit: AKN87_11555.
Step 3: Carbamoyl phosphate => L-Citrulline. Reaction R01398 (AKN87_03850), as in step 1 of module M00844.
Step 4: L-Citrulline => N-(L-Arginino)succinate. Reaction R01954 (AKN87_02225), as in step 2 of module M00844.
Step 5: N-(L-Arginino)succinate => L-Arginine. Reaction R01086 (AKN87_00840), as in step 3 of module M00844.
Step 6: L-Arginine => CO2 + Ammonia. Reaction R13308. No gene is listed for this step.

[Further reactions]
* L-Glutamate <=> Ammonia. L-Glutamate + NAD+ + H2O <=> 2-Oxoglutarate + Ammonia + NADH + H+ (R00243, EC 1.4.1.3). Catalysed by glutamate dehydrogenase (NAD(P)+): AKN87_06425.
* L-Glutamate <=> Ammonia. L-Glutamate + NADP+ + H2O <=> 2-Oxoglutarate + Ammonia + NADPH + H+ (R00248, EC 1.4.1.3, 1.4.1.4). Catalysed by glutamate dehydrogenase (NAD(P)+): AKN87_06425; glutamate dehydrogenase (NADP+): AKN87_06095.
* L-Glutamine => Ammonia. L-Glutamine + H2O <=> L-Glutamate + Ammonia (R00256, EC 6.3.5.5). Catalysed by carbamoyl-phosphate synthase large subunit: carB; carbamoyl-phosphate synthase small subunit: AKN87_11555.
* 2-Oxoglutarate => L-Glutamate. L-Alanine + 2-Oxoglutarate <=> Pyruvate + L-Glutamate (R00258, EC 2.6.1.2). Catalysed by alanine-synthesizing transaminase: AKN87_00650.

[Modules complete in this genome]
* Ornithine biosynthesis, glutamate => ornithine (M00028)
* Arginine biosynthesis, ornithine => arginine (M00844)
